Biosynthesis of unsaturated fatty acids in Pseudomonas syringae pv. phaseolicola (strain 1448A / Race 6)
Subsystem of Path2Models BMID000000141850, a genome-scale metabolic model of Pseudomonas syringae pv. phaseolicola (strain 1448A / Race 6). It holds 20 reactions and 19 genes.
The model assigns no subsystems; reactions are grouped by the KEGG pathway of their KEGG reaction, so a group may be only a fragment of its pathway. Arrows are two-way because the pipeline did not curate directions.

reaction | equation | compartment | EC | gene rule | PMID
R07765 | H(+) + NADH(2-) + (2E)-Octadecenoyl-[acp] <-> Octadecanoyl-[acyl-carrier protein] + NAD(+) | intracellular | 1.3.1.93 | PSPPH_1703 | -
R07764 | H2O + (2E)-Octadecenoyl-[acp] <-> 3-Hydroxyoctadecanoyl-[acp] | intracellular | 4.2.1.134 | PSPPH_3829 | -
R07763 | H(+) + 3-Oxostearoyl-[acp] + NADPH <-> 3-Hydroxyoctadecanoyl-[acp] + NADP(+) | intracellular | 1.1.1.100 | PSPPH_0413 or PSPPH_1641 or PSPPH_1847 or PSPPH_4080 or PSPPH_4651 | -
R07759 | H(+) + 3-oxooctadecanoyl-CoA(4-) + NADPH <-> 3-hydroxyoctadecanoyl-CoA(4-) + NADP(+) | intracellular | 1.1.1.-, 1.1.1.211, 1.1.1.330 | PSPPH_0413 or PSPPH_1641 or PSPPH_1847 or PSPPH_4080 or PSPPH_4651 | -
R07762 | CO(2) + 3-Oxostearoyl-[acp] + holo-[acyl-carrier protein] <-> carboxyacetyl-[acyl-carrier protein] + palmitoyl-[acyl-carrier protein] | intracellular | 2.3.1.179, 2.3.1.199, 2.3.1.41 | PSPPH_0412 or PSPPH_1643 or PSPPH_0415 or PSPPH_1989 | -
R07951 | H2O + (2E,6Z,9Z,12Z,15Z,18Z)-Tetracosahexa-2,6,9,12,15,18-enoyl-CoA <-> (6Z,9Z,12Z,15Z,18Z)-3-Hydroxytetracosapenta-6,9,12,15,18-enoyl-CoA | intracellular | 4.2.1.- | PSPPH_3210 | -
R08273 | H2O + (13Z,16Z)-Docosadi-13,16-enoyl-CoA <-> 2 H(+) + CoA + 13,16-Docosadienoic acid | intracellular | 3.1.2.- | PSPPH_0452 or PSPPH_5151 | -
Palmitoyl-CoA hydrolase | H2O + palmitoyl-CoA <-> H(+) + palmitate + CoA | intracellular | 3.1.2.2, 3.1.2.22 | PSPPH_5125 or PSPPH_4350 or PSPPH_2039 or PSPPH_1426 or PSPPH_1427 | -
Stearoyl-CoA hydrolase | H2O + stearoyl-CoA(4-) <-> H(+) + CoA + stearate | intracellular | 3.1.2.2, 3.1.2.20 | PSPPH_4350 or PSPPH_2039 | -
Oleoyl-CoA hydrolase | H2O + oleoyl-CoA(4-) <-> H(+) + CoA + oleate | intracellular | 3.1.2.-, 3.1.2.2, 3.1.2.20 | PSPPH_4350 or PSPPH_2039 | -
R08188 | H(+) + CoA + nervonate <-> (Z)-15-tetracosenoyl-CoA + H2O | intracellular | 3.1.2.- | PSPPH_0452 or PSPPH_5151 | -
R08187 | H(+) + erucate + CoA <-> (13Z)-docos-13-enoyl-CoA + H2O | intracellular | 3.1.2.- | PSPPH_0452 or PSPPH_5151 | -
R08186 | H(+) + CoA + gondoate <-> (11Z)-eicos-11-enoyl-CoA + H2O | intracellular | 3.1.2.- | PSPPH_0452 or PSPPH_5151 | -
R08185 | H(+) + CoA + lignocerate <-> tetracosanoyl-CoA + H2O | intracellular | 3.1.2.- | PSPPH_0452 or PSPPH_5151 | -
R08184 | H(+) + CoA + behenate <-> behenoyl-CoA + H2O | intracellular | 3.1.2.- | PSPPH_0452 or PSPPH_5151 | -
R08191 | H2O + (7Z,10Z,13Z,16Z)-Docosatetraenoyl-CoA <-> 2 H(+) + CoA + adrenic acid | intracellular | 3.1.2.- | PSPPH_0452 or PSPPH_5151 | -
R08190 | H2O + (11Z,14Z)-icosa-11,14-dienoyl-CoA <-> H(+) + eicosadienoate + CoA | intracellular | 3.1.2.- | PSPPH_0452 or PSPPH_5151 | -
R08189 | H2O + (7Z,10Z,13Z,16Z,19Z)-Docosapentaenoyl-CoA <-> 2 H(+) + CoA + all-cis-7,10,13,16,19-docosapentaenoate | intracellular | 3.1.2.- | PSPPH_0452 or PSPPH_5151 | -
R08192 | H2O + eicosatrienoyl-CoA <-> H(+) + CoA + eicosatrienoate | intracellular | 3.1.2.- | PSPPH_0452 or PSPPH_5151 | -
R07935 | H2O + (2E,6Z,9Z,12Z,15Z,18Z,21Z)-Tetracosahepta-2,6,9,12,15,18,21-enoyl- CoA <-> (6Z,9Z,12Z,15Z,18Z,21Z)-3-Hydroxytetracosahexa-6,9,12,15,18,21- enoyl-CoA | intracellular | 4.2.1.-, 4.2.1.74 | PSPPH_3210 | -